Pathway: Nonribosomal peptide structures - Polaribacter vadi
KEGG pathway pob01054
Organism: Polaribacter vadi (Prokaryotes > Bacteria > Bacteroidota > Polaribacter)
Derived from the reference map by orthology, which does not show that the pathway is active here.
Class: Metabolism > Metabolism of terpenoids and polyketides

Genes
  LPB03_03820: hypothetical protein [K01779; EC 5.1.1.13]
